Organism: Allium sativum
Source: MapMan bin assignment (PLAZA 5.0)

Genes assigned to this bin (1):
- Asa4G00712

MapMan bin: Protein translocation > chloroplast > thylakoid membrane Sec1 translocation system > component SecE1
Identifier: 23.1.5.3
Parent bin: Protein translocation > chloroplast > thylakoid membrane Sec1 translocation system
